Thiamine metabolism in Odoribacter splanchnicus ERR1203973
Subsystem of AGORA2 Odoribacter splanchnicus ERR1203973, a genome-scale metabolic model of Odoribacter splanchnicus ERR1203973, version 2.01. It holds 6 reactions and 6 genes.
Reactions are grouped by the subsystem they have in other AGORA2 strains.

1. 4-amino-5-hydroxymethyl-2-methylpyrimidine synthetase
   5-amino-1-(5-phospho-D-ribosyl)imidazole + H2O → 4-Amino-5-hydroxymethyl-2-methylpyrimidine + glycolaldehyde + 0.5 O2 + phosphate  (cytoplasm)
   Genes: ERR1203973.contigs.RAST.CDS.1684
   MetaNetX MNXR80464

2. 4-amino-2-methyl-5-phosphomethylpyrimidine synthetase
   5-amino-1-(5-phospho-D-ribosyl)imidazole + H2O + NAD+ → 4-Amino-2-methyl-5-phosphomethylpyrimidine + 2 Formate + 3 H+ + NADH  (cytoplasm)
   MetaNetX MNXR68362

3. thiazole phosphate synthesis
   ATP + L-cysteine + 1-deoxy-D-xylulose 5-phosphate + L-tyrosine → 4-Hydroxy-benzyl alcohol + 4-Methyl-5-(2-phosphoethyl)-thiazole + L-alanine + AMP + CO2 + H2O + H+ + Diphosphate  (cytoplasm)
   Genes: unknown genes and ERR1203973.contigs.RAST.CDS.1682 and ERR1203973.contigs.RAST.CDS.1680 and unknown gene
   MetaNetX MNXR69971

4. thiamine-phosphate diphosphorylase, EC 2.5.1.3
   2-Methyl-4-amino-5-hydroxymethylpyrimidine diphosphate + 4-Methyl-5-(2-phosphoethyl)-thiazole + H+ → Diphosphate + Thiamin monophosphate  (cytoplasm)
   Genes: ERR1203973.contigs.RAST.CDS.1683
   MetaNetX MNXR55960

5. thiamine-phosphate kinase, EC 2.7.4.16
   ATP + Thiamin monophosphate → ADP + Thiamine diphosphate  (cytoplasm)
   Genes: ERR1203973.contigs.RAST.CDS.2356

6. Thiamin Pyrophosphokinase (Ec 2.7.6.2)
   ATP + Thiamin → AMP + H+ + Thiamine diphosphate  (cytoplasm)
   Genes: ERR1203973.contigs.RAST.CDS.2943
   KEGG R00619; MetaNetX MNXR104886

Genes: ERR1203973.contigs.RAST.CDS.1684, ERR1203973.contigs.RAST.CDS.1682, ERR1203973.contigs.RAST.CDS.1680, ERR1203973.contigs.RAST.CDS.2943, ERR1203973.contigs.RAST.CDS.2356, ERR1203973.contigs.RAST.CDS.1683